L-lysine biosynthesis via DAP pathway in Micromonospora jinlongensis

Class: Amino-acid biosynthesis. Proteins placed by automatic annotation (unreviewed entries).

Sub-pathway: (S)-tetrahydrodipicolinate from L-aspartate
Step 1 of 4: aspartate kinase (EC 2.7.2.4). Genes: HNR22_003632 (A0A7Y9X4Y8)
  L-aspartate + ATP = 4-phospho-L-aspartate + ADP [RHEA:23776]
Step 2 of 4: aspartate-semialdehyde dehydrogenase (EC 1.2.1.11). Genes: asd (HNR22_002708, A0A7Y9X0H5), asd (HNR22_003631, A0A7Z0BG97)
  L-aspartate 4-semialdehyde + phosphate + NADP(+) = 4-phospho-L-aspartate + NADPH + H(+) [RHEA:24284]
Step 3 of 4: 4-hydroxy-tetrahydrodipicolinate synthase (EC 4.3.3.7). Genes: dapA (HNR22_005284, A0A7Y9X5G7)
  L-aspartate 4-semialdehyde + pyruvate = (2S,4S)-4-hydroxy-2,3,4,5-tetrahydrodipicolinate + H2O + H(+) [RHEA:34171]
Step 4 of 4: 4-hydroxy-tetrahydrodipicolinate reductase (EC 1.17.1.8). Genes: dapB (HNR22_005276, A0A7Y9X5T4)
  (S)-2,3,4,5-tetrahydrodipicolinate + NADP(+) + H2O = (2S,4S)-4-hydroxy-2,3,4,5-tetrahydrodipicolinate + NADPH + H(+) [RHEA:35331]
  (S)-2,3,4,5-tetrahydrodipicolinate + NAD(+) + H2O = (2S,4S)-4-hydroxy-2,3,4,5-tetrahydrodipicolinate + NADH + H(+) [RHEA:35323]

Sub-pathway: LL-2,6-diaminopimelate from (S)-tetrahydrodipicolinate (succinylase route)
Step 1 of 3: 2,3,4,5-tetrahydropyridine-2,6-dicarboxylate N-succinyltransferase (EC 2.3.1.117). Genes: dapD (HNR22_002986, A0A7Z0BFN1)
  (S)-2,3,4,5-tetrahydrodipicolinate + succinyl-CoA + H2O = (S)-2-succinylamino-6-oxoheptanedioate + CoA [RHEA:17325]

Sub-pathway: DL-2,6-diaminopimelate from LL-2,6-diaminopimelate
Step 1 of 1: diaminopimelate epimerase (EC 5.1.1.7). Genes: dapF (HNR22_005347, A0A7Y9X7H7)
  (2S,6S)-2,6-diaminopimelate = meso-2,6-diaminopimelate [RHEA:15393]

Sub-pathway: L-lysine from DL-2,6-diaminopimelate
Step 1 of 1: diaminopimelate decarboxylase (EC 4.1.1.20). Genes: lysA (HNR22_002830, A0A7Y9X2V4)
  meso-2,6-diaminopimelate + H(+) = L-lysine + CO2 [RHEA:15101]
